# RNA polymerase - Mammaliicoccus stepanovicii
KEGG pathway sste03020
Organism: Mammaliicoccus stepanovicii (Prokaryotes > Bacteria > Bacilli > Mammaliicoccus)
Projected from a reference pathway through KEGG orthologs, so not all of it need apply to this organism.
Class: Genetic Information Processing > Transcription

## Genes
- rpoB (SAMEA4384403_2314): DNA-directed RNA polymerase beta subunit [K03043; EC 2.7.7.6]
- rpoC (SAMEA4384403_2313): DNA-directed RNA polymerase subunit beta' [K03046; EC 2.7.7.6]
- rpoA (SAMEA4384403_0553): DNA-directed RNA polymerase alpha subunit [K03040; EC 2.7.7.6]
- rpoZ (SAMEA4384403_1620): DNA-directed RNA polymerase subunit omega [K03060; EC 2.7.7.6]
- rpoE (SAMEA4384403_0625): DNA-directed RNA polymerase delta subunit [K03048]
